Flp/Tad pili in Brevibacillus brevis NBRC 100599

Genome GCF_000010165.1 (Bacilli); 8 of 12 orthologous groups present.

- CpaA, Flp/Tad pilus assembly peptidase CpaA/TadV (COG4960): BBR47_RS03230 (WP_012684310.1, 151 aa)
- CpaB, Flp/Tad pilus assembly protein CpaB/RcpC (COG3745): BBR47_RS00900 (WP_012683906.1, 242 aa), BBR47_RS00965 (WP_012683919.1, 262 aa), BBR47_RS03235 (WP_012684311.1, 279 aa)
- CpaE, Flp/Tad pilus assembly ATPase CpaE/TadZ, contains N-terminal REC/TadZ_N domain (COG4963): BBR47_RS00960 (WP_012683918.1, 292 aa), BBR47_RS00970 (WP_012683920.1, 372 aa), BBR47_RS03240 (WP_012684312.1, 385 aa)
- CpaF, Flp/Tad pilus assembly ATPase CpaF/TadA (COG4962): BBR47_RS00910 (WP_012683908.1, 495 aa), BBR47_RS00975 (WP_041749753.1, 450 aa), BBR47_RS03245 (WP_012684313.1, 462 aa)
- TadB, Flp/Tad pilus assembly platform protein TadB (COG4965): BBR47_RS00915 (WP_012683909.1, 298 aa), BBR47_RS00980 (WP_231850540.1, 234 aa), BBR47_RS03250 (WP_012684314.1, 306 aa), BBR47_RS03255 (WP_012684315.1, 311 aa)
- TadC, Flp/Tad pilus assembly platform protein TadC (COG2064): BBR47_RS00920 (WP_012683910.1, 304 aa)
- TadD, Flp/Tad pilus assembly pilotin TadD, contains TPR repeats (COG5010): BBR47_RS29400 (WP_015894053.1, 140 aa)
- TadE, Flp/Tad pilus assembly protein TadE/TadG (TadG includes C-terminal von Willebrand factor A (vWFA) domain) (COG4961): BBR47_RS00935 (WP_041749196.1, 143 aa)
Not found in this genome: CpaC (COG4964), Flp (COG3847), RcpB (COG6008), TadF (COG6007)
